4 hydroxyphenylacetate catabolism in Paenibacillus polymyxa SC2
Subsystem of EMBL GEMs Paenibacillus polymyxa SC2, a genome-scale metabolic model of Paenibacillus polymyxa SC2. It holds 4 reactions and 1 gene.
The model file names no subsystems; reactions are grouped by the subsystem or pathway that their identifiers have in BiGG, VMH, KEGG or MetaCyc, so a group may be only a fragment of its pathway.

- H+ + NADH + O2 + 4-Hydroxyphenylacetate → H2O + NAD+ + 3-4-Dihydroxyphenylacetate in the cytosol. 4 hydroxyphenylacetate 3 monooxygenase nadh (EC 1.14.14.9), no gene assigned.
- O2 + 3-4-Dihydroxyphenylacetate → H+ + 2-Hydroxy-5-carboxymethylmuconate-Semialdehyde in the cytosol. 3 4 dihydroxyphenylacetate 2 3 dioxygenase (EC 1.13.11.15), no gene assigned.
- H2O + NAD+ + 2-Hydroxy-5-carboxymethylmuconate-Semialdehyde → 2 H+ + NADH + 5-Carboxymethyl-2-hydroxymuconate in the cytosol. 4 carboxy 2 hydroxymuconate 6 semialdehyde dehydrogenase (EC 1.2.1.60), no gene assigned.
- H+ + 5-Carboxy-2-oxohept-3-enedioate → CO2 + 2-Hydroxyhepta-2-4-dienedioate in the cytosol. 5 carboxy 2 oxohept 3 enedioate decarboxylation, encoded by WP_013370474.1.